Pathway: Peptidoglycan biosynthesis - Chryseobacterium camelliae
KEGG pathway ccab00550
Organism: Chryseobacterium camelliae (Prokaryotes > Bacteria > Bacteroidota > Chryseobacterium)
Genes are placed on KEGG's reference pathway by orthology. The organism may not use every step.
Class: Metabolism > Glycan biosynthesis and metabolism

Peptidoglycan is a macromolecule made of long aminosugar strands cross-linked by short peptides. It forms the cell wall in bacteria surrounding the cytoplasmic membrane. The glycan strands are typically comprised of repeating N-acetylglucosamine (GlcNAc) and N-acetylmuramic acid (MurNAc) disaccharides. Each MurNAc is linked to a peptide of three to five amino acid residues. Disaccharide subunits are first assembled on the cytoplasmic side of the bacterial membrane on a polyisoprenoid anchor (lipid I and II). Polymerization of disaccharide subunits by transglycosylases and cross-linking of glycan strands by transpeptidases occur on the other side of the membrane. Bacterial cell wall biosynthesis inhibitors form a major class of antibiotics.

Reactions:
* UDP-N-acetyl-alpha-D-glucosamine => UDP-N-acetyl-3-(1-carboxyvinyl)-D-glucosamine. Phosphoenolpyruvate + UDP-N-acetyl-alpha-D-glucosamine <=> UDP-N-acetyl-3-(1-carboxyvinyl)-D-glucosamine + Orthophosphate (R00660, EC 2.5.1.7). Catalysed by UDP-N-acetylglucosamine 1-carboxyvinyltransferase: murA (PFY12_06080).
* UDP-N-acetyl-3-(1-carboxyvinyl)-D-glucosamine => UDP-N-acetylmuramate. UDP-N-acetylmuramate + NAD+ <=> UDP-N-acetyl-3-(1-carboxyvinyl)-D-glucosamine + NADH + H+ (R03191, EC 1.3.1.98). Catalysed by UDP-N-acetylmuramate dehydrogenase: murB (PFY12_06130).
* UDP-N-acetylmuramate => UDP-N-acetylmuramoyl-L-alanine. ATP + UDP-N-acetylmuramate + L-Alanine <=> ADP + Orthophosphate + UDP-N-acetylmuramoyl-L-alanine (R03193, EC 6.3.2.8). Catalysed by UDP-N-acetylmuramate--alanine ligase: murC (PFY12_09155).
* UDP-N-acetylmuramoyl-L-alanine => UDP-N-acetylmuramoyl-L-alanyl-D-glutamate. ATP + UDP-N-acetylmuramoyl-L-alanine + D-Glutamate <=> ADP + Orthophosphate + UDP-N-acetylmuramoyl-L-alanyl-D-glutamate (R02783, EC 6.3.2.9). Catalysed by UDP-N-acetylmuramoylalanine--D-glutamate ligase: murD (PFY12_09135).
* UDP-N-acetylmuramoyl-L-alanyl-gamma-D-glutamyl-L-lysine + D-Alanyl-D-alanine => UDPMurNAc(oyl-L-Ala-D-gamma-Glu-L-Lys-D-Ala-D-Ala). ATP + UDP-N-acetylmuramoyl-L-alanyl-gamma-D-glutamyl-L-lysine + D-Alanyl-D-alanine <=> ADP + Orthophosphate + UDPMurNAc(oyl-L-Ala-D-gamma-Glu-L-Lys-D-Ala-D-Ala) (R04573, EC 6.3.2.10). Catalysed by Alr-MurF fusion protein: PFY12_09465; UDP-N-acetylmuramoyl-tripeptide--D-alanyl-D-alanine ligase: murF (PFY12_04275).
* UDPMurNAc(oyl-L-Ala-D-gamma-Glu-L-Lys-D-Ala-D-Ala) + di-trans,poly-cis-Undecaprenyl phosphate => MurAc(oyl-L-Ala-D-gamma-Glu-L-Lys-D-Ala-D-Ala)-diphospho-undecaprenol. UDPMurNAc(oyl-L-Ala-D-gamma-Glu-L-Lys-D-Ala-D-Ala) + di-trans,poly-cis-Undecaprenyl phosphate <=> UMP + MurAc(oyl-L-Ala-D-gamma-Glu-L-Lys-D-Ala-D-Ala)-diphospho-undecaprenol (R05629, EC 2.7.8.13). Catalysed by phospho-N-acetylmuramoyl-pentapeptide-transferase: mraY (PFY12_09130).
* MurAc(oyl-L-Ala-D-gamma-Glu-L-Lys-D-Ala-D-Ala)-diphospho-undecaprenol => Undecaprenyl-diphospho-N-acetylmuramoyl-(N-acetylglucosamine)-L-alanyl-gamma-D-glutamyl-L-lysyl-D-alanyl-D-alanine. MurAc(oyl-L-Ala-D-gamma-Glu-L-Lys-D-Ala-D-Ala)-diphospho-undecaprenol + UDP-N-acetyl-alpha-D-glucosamine <=> Undecaprenyl-diphospho-N-acetylmuramoyl-(N-acetylglucosamine)-L-alanyl-gamma-D-glutamyl-L-lysyl-D-alanyl-D-alanine + UDP (R05662, EC 2.4.1.227). Catalysed by UDP-N-acetylglucosamine--N-acetylmuramyl-(pentapeptide) pyrophosphoryl-undecaprenol N-acetylglucosamine transferase: murG (PFY12_09145).
* UDP-N-acetylmuramoyl-L-alanyl-D-glutamate => UDP-N-acetylmuramoyl-L-alanyl-gamma-D-glutamyl-meso-2,6-diaminopimelate. ATP + UDP-N-acetylmuramoyl-L-alanyl-D-glutamate + meso-2,6-Diaminoheptanedioate <=> ADP + Orthophosphate + UDP-N-acetylmuramoyl-L-alanyl-gamma-D-glutamyl-meso-2,6-diaminopimelate (R02788, EC 6.3.2.13). Catalysed by UDP-N-acetylmuramoyl-L-alanyl-D-glutamate--2,6-diaminopimelate ligase: PFY12_09125.
* UDP-N-acetylmuramoyl-L-alanyl-gamma-D-glutamyl-meso-2,6-diaminopimelate + D-Alanyl-D-alanine => UDP-N-acetylmuramoyl-L-alanyl-D-glutamyl-6-carboxy-L-lysyl-D-alanyl-D-alanine. ATP + UDP-N-acetylmuramoyl-L-alanyl-gamma-D-glutamyl-meso-2,6-diaminopimelate + D-Alanyl-D-alanine <=> ADP + Orthophosphate + UDP-N-acetylmuramoyl-L-alanyl-D-glutamyl-6-carboxy-L-lysyl-D-alanyl-D-alanine (R04617, EC 6.3.2.10). Catalysed by Alr-MurF fusion protein: PFY12_09465; UDP-N-acetylmuramoyl-tripeptide--D-alanyl-D-alanine ligase: murF.
* UDP-N-acetylmuramoyl-L-alanyl-D-glutamyl-6-carboxy-L-lysyl-D-alanyl-D-alanine + di-trans,poly-cis-Undecaprenyl phosphate => Undecaprenyl-diphospho-N-acetylmuramoyl-L-alanyl-D-glutamyl-meso-2,6-diaminopimeloyl-D-alanyl-D-alanine. UDP-N-acetylmuramoyl-L-alanyl-D-glutamyl-6-carboxy-L-lysyl-D-alanyl-D-alanine + di-trans,poly-cis-Undecaprenyl phosphate <=> UMP + Undecaprenyl-diphospho-N-acetylmuramoyl-L-alanyl-D-glutamyl-meso-2,6-diaminopimeloyl-D-alanyl-D-alanine (R05630, EC 2.7.8.13). Catalysed by phospho-N-acetylmuramoyl-pentapeptide-transferase: mraY.
* Undecaprenyl-diphospho-N-acetylmuramoyl-L-alanyl-D-glutamyl-meso-2,6-diaminopimeloyl-D-alanyl-D-alanine => Undecaprenyl-diphospho-N-acetylmuramoyl-(N-acetylglucosamine)-L-alanyl-D-glutamyl-meso-2,6-diaminopimeloyl-D-alanyl-D-alanine. Undecaprenyl-diphospho-N-acetylmuramoyl-L-alanyl-D-glutamyl-meso-2,6-diaminopimeloyl-D-alanyl-D-alanine + UDP-N-acetyl-alpha-D-glucosamine <=> Undecaprenyl-diphospho-N-acetylmuramoyl-(N-acetylglucosamine)-L-alanyl-D-glutamyl-meso-2,6-diaminopimeloyl-D-alanyl-D-alanine + UDP (R05032, EC 2.4.1.227). Catalysed by UDP-N-acetylglucosamine--N-acetylmuramyl-(pentapeptide) pyrophosphoryl-undecaprenol N-acetylglucosamine transferase: murG.
* UDP-N-acetyl-3-(1-carboxyvinyl)-D-glucosamine => UDP-N-acetylmuramate. UDP-N-acetylmuramate + NADP+ <=> UDP-N-acetyl-3-(1-carboxyvinyl)-D-glucosamine + NADPH + H+ (R03192, EC 1.3.1.98). Catalysed by UDP-N-acetylmuramate dehydrogenase: murB.
* D-Alanine <=> D-Alanyl-D-alanine. ATP + 2 D-Alanine <=> ADP + Orthophosphate + D-Alanyl-D-alanine (R01150, EC 6.3.2.4). Catalysed by D-alanine-D-alanine ligase: PFY12_12325.
* trans,trans-Farnesyl diphosphate => di-trans,poly-cis-Undecaprenyl diphosphate. trans,trans-Farnesyl diphosphate + 8 Isopentenyl diphosphate <=> di-trans,poly-cis-Undecaprenyl diphosphate + 8 Diphosphate (R06447, EC 2.5.1.31). Catalysed by undecaprenyl diphosphate synthase: PFY12_07960.
* di-trans,poly-cis-Undecaprenyl diphosphate => di-trans,poly-cis-Undecaprenyl phosphate. di-trans,poly-cis-Undecaprenyl diphosphate + H2O <=> di-trans,poly-cis-Undecaprenyl phosphate + Orthophosphate (R05627, EC 3.6.1.27). Catalysed by undecaprenyl-diphosphatase: PFY12_15360; undecaprenyl-diphosphatase: PFY12_00340.

Other genes on the map:
* mtgA (PFY12_03720): monofunctional biosynthetic peptidoglycan transglycosylase [K03814; EC 2.4.99.28]
* PFY12_10080: transglycosylase domain-containing protein [K05366; EC 2.4.99.28, 3.4.16.4]
* PFY12_10250: penicillin-binding transpeptidase domain-containing protein [K05515; EC 3.4.16.4]
* PFY12_09120: penicillin-binding transpeptidase domain-containing protein [K03587; EC 3.4.16.4]
* dacB (PFY12_02870): D-alanyl-D-alanine carboxypeptidase/D-alanyl-D-alanine-endopeptidase [K07259; EC 3.4.16.4, 3.4.21.-]
* dacB (PFY12_15525): D-alanyl-D-alanine carboxypeptidase/D-alanyl-D-alanine-endopeptidase [K07259; EC 3.4.16.4, 3.4.21.-]
